# Kaladp0094s0109 targets

Organism: Kalanchoe laxiflora
Source: PlantRegMap
Method: promoter scan with the factor's binding motif, no further support

Genes with the motif in their promoter (823):
Kaladp0052s0006, Kaladp0094s0119, Kaladp0039s0763, Kaladp0057s0007, Kaladp0011s0026, Kaladp0095s0126, Kaladp0049s0043, Kaladp0095s0138, Kaladp0050s0153, Kaladp0039s0007, Kaladp0082s0192, Kaladp0076s0089, Kaladp0032s0213, Kaladp0037s0117, Kaladp0059s0153, Kaladp0195s0005, Kaladp0671s0020, Kaladp0008s0240, Kaladp0016s0064, Kaladp0096s0012, Kaladp0008s0622, Kaladp0059s0306, Kaladp0048s0023, Kaladp0008s0162, Kaladp0012s0037,
Kaladp0230s0003, Kaladp0050s0039, Kaladp0040s0318, Kaladp0102s0006, Kaladp0039s0374, Kaladp0024s0572, Kaladp0065s0028, Kaladp0048s0373, Kaladp0051s0062, Kaladp0891s0008, Kaladp0039s0315, Kaladp0011s1055, Kaladp0607s0011, Kaladp0024s0403, Kaladp0020s0010, Kaladp0059s0202, Kaladp0033s0087, Kaladp0098s0127, Kaladp0011s0990, Kaladp0060s0224, Kaladp0062s0097, Kaladp0902s0010, Kaladp0095s0067, Kaladp0427s0014, Kaladp0039s0175,
Kaladp0059s0050, Kaladp0002s0088, Kaladp0020s0052, Kaladp0045s0036, Kaladp0674s0121, Kaladp0020s0183, Kaladp0375s0007, Kaladp0055s0472, Kaladp0011s0708, Kaladp0011s0778, Kaladp0055s0146, Kaladp0071s0363, Kaladp0040s0571, Kaladp0081s0126, Kaladp0081s0316, Kaladp0172s0002, Kaladp0039s0453, Kaladp0042s0132, Kaladp1071s0018, Kaladp0042s0131, Kaladp0059s0142, Kaladp0076s0276, Kaladp0423s0011, Kaladp0081s0412, Kaladp0048s0488,
Kaladp1072s0002, Kaladp0060s0052, Kaladp0844s0003, Kaladp0001s0234, Kaladp0087s0152, Kaladp0076s0193, Kaladp0026s0027, Kaladp0496s0019, Kaladp0048s0482, Kaladp0036s0091, Kaladp0024s0358, Kaladp0297s0002, Kaladp0048s0179, Kaladp0081s0401, Kaladp0033s0101, Kaladp0002s0099, Kaladp1129s0020, Kaladp0071s0004, Kaladp0025s0031, Kaladp0040s0669, Kaladp0008s0204, Kaladp1319s0040, Kaladp0095s0171, Kaladp0024s0652, Kaladp0006s0090,
Kaladp0059s0053, Kaladp0079s0105, Kaladp0053s0566, Kaladp0015s0118, Kaladp0100s0042, Kaladp0079s0158, Kaladp0423s0005, Kaladp0048s0913, Kaladp0637s0001, Kaladp0046s0051, Kaladp0302s0001, Kaladp0045s0447, Kaladp0024s0354, Kaladp0071s0098, Kaladp1222s0039, Kaladp0087s0105, Kaladp0012s0024, Kaladp0032s0334, Kaladp0040s0137, Kaladp0005s0032, Kaladp0046s0296, Kaladp0098s0122, Kaladp0011s0566, Kaladp0032s0382, Kaladp0249s0002,
Kaladp0095s0316, Kaladp0053s0373, Kaladp0018s0232, Kaladp0060s0027, Kaladp0023s0002, Kaladp0010s0181, Kaladp0012s0035, Kaladp0550s0014, Kaladp0609s0001, Kaladp0563s0002, Kaladp0042s0243, Kaladp0098s0028, Kaladp0043s0102, Kaladp0037s0497, Kaladp0082s0048, Kaladp0091s0186, Kaladp0096s0128, Kaladp0060s0416, Kaladp0095s0123, Kaladp0022s0066, Kaladp0029s0161, Kaladp0045s0107, Kaladp0067s0218, Kaladp0033s0186, Kaladp0037s0140,
Kaladp0092s0180, Kaladp0577s0027, Kaladp0008s0586, Kaladp0006s0073, Kaladp0063s0037, Kaladp0100s0102, Kaladp0034s0059, Kaladp0100s0015, Kaladp0024s0780, Kaladp0103s0002, Kaladp0278s0045, Kaladp0064s0143, Kaladp0050s0349, Kaladp0254s0011, Kaladp0076s0342, Kaladp0254s0008, Kaladp0061s0036, Kaladp0058s0154, Kaladp0009s0066, Kaladp0098s0022, Kaladp0024s0463, Kaladp0100s0011, Kaladp0011s0548, Kaladp0043s0269, Kaladp0023s0014,
Kaladp0042s0223, Kaladp0033s0307, Kaladp0071s0047, Kaladp0008s0815, Kaladp0068s0155, Kaladp0100s0046, Kaladp0068s0236, Kaladp0012s0112, Kaladp0048s0898, Kaladp0005s0074, Kaladp0055s0440, Kaladp0089s0055, Kaladp0098s0059, Kaladp0011s0436, Kaladp0824s0023, Kaladp0034s0208, Kaladp0068s0375, Kaladp0008s0628, Kaladp0023s0102, Kaladp0076s0249, Kaladp0395s0005, Kaladp0019s0068, Kaladp0092s0164, Kaladp0071s0403, Kaladp0036s0191,
Kaladp0095s0442, Kaladp0037s0127, Kaladp0045s0079, Kaladp0087s0178, Kaladp0010s0036, Kaladp0070s0091, Kaladp1129s0047, Kaladp0017s0022, Kaladp0017s0032, Kaladp0630s0063, Kaladp0076s0379, Kaladp0008s0875, Kaladp0068s0323, Kaladp0056s0088, Kaladp0020s0109, Kaladp0010s0161, Kaladp0045s0078, Kaladp0056s0012, Kaladp0011s0581, Kaladp0094s0142, Kaladp0095s0447, Kaladp0025s0009, Kaladp0059s0074, Kaladp0060s0066, Kaladp0238s0001,
Kaladp0022s0156, Kaladp0003s0116, Kaladp0008s0279, Kaladp0055s0253, Kaladp0001s0244, Kaladp0024s0192, Kaladp0110s0006, Kaladp0278s0029, Kaladp0674s0039, Kaladp0021s0084, Kaladp0574s0008, Kaladp0095s0575, Kaladp0055s0050, Kaladp0039s0328, Kaladp1304s0009, Kaladp0076s0277, Kaladp0036s0196, Kaladp0009s0050, Kaladp0053s0458, Kaladp0071s0448, Kaladp0056s0027, Kaladp0674s0045, Kaladp0024s0495, Kaladp0024s0020, Kaladp0756s0011,
Kaladp0095s0413, Kaladp0102s0018, Kaladp0044s0015, Kaladp0069s0102, Kaladp0008s0800, Kaladp0058s0250, Kaladp0067s0271, Kaladp0972s0020, Kaladp0045s0470, Kaladp0071s0030, Kaladp0011s0143, Kaladp0040s0298, Kaladp0055s0517, Kaladp0032s0259, Kaladp0039s0775, Kaladp0016s0147, Kaladp0043s0284, Kaladp0002s0060, Kaladp0392s0002, Kaladp0076s0336, Kaladp0040s0096, Kaladp0061s0015, Kaladp0081s0251, Kaladp0098s0171, Kaladp0010s0009,
Kaladp0039s0671, Kaladp0071s0269, Kaladp0033s0007, Kaladp0095s0120, Kaladp0101s0134, Kaladp1228s0001, Kaladp0055s0158, Kaladp0017s0036, Kaladp0036s0058, Kaladp0003s0158, Kaladp0050s0111, Kaladp0002s0025, Kaladp0055s0352, Kaladp1314s0015, Kaladp0040s0046, Kaladp0080s0134, Kaladp0087s0094, Kaladp0048s0575, Kaladp0008s0387, Kaladp1192s0004, Kaladp0090s0051, Kaladp1016s0011, Kaladp0640s0002, Kaladp0001s0107, Kaladp0016s0219,
Kaladp0095s0310, Kaladp0048s0414, Kaladp0045s0369, Kaladp0001s0291, Kaladp0076s0075, Kaladp0080s0006, Kaladp0069s0072, Kaladp0024s0577, Kaladp0536s0009, Kaladp0033s0235, Kaladp0095s0646, Kaladp0036s0105, Kaladp0081s0378, Kaladp0046s0196, Kaladp0039s0280, Kaladp0040s0211, Kaladp0050s0238, Kaladp0053s0114, Kaladp0058s0105, Kaladp0043s0096, Kaladp0045s0334, Kaladp1006s0020, Kaladp0022s0003, Kaladp0427s0037, Kaladp0073s0032,
Kaladp0040s0231, Kaladp0912s0003, Kaladp0061s0090, Kaladp0674s0072, Kaladp0048s0100, Kaladp0055s0031, Kaladp0042s0082, Kaladp0037s0274, Kaladp0064s0022, Kaladp0048s0236, Kaladp0756s0010, Kaladp0964s0037, Kaladp1006s0023, Kaladp0809s0041, Kaladp0233s0007, Kaladp0011s0666, Kaladp0046s0293, Kaladp0042s0170, Kaladp0617s0002, Kaladp0058s0518, Kaladp0058s0314, Kaladp0046s0223, Kaladp0840s0004, Kaladp0058s0014, Kaladp0100s0116,
Kaladp0040s0201, Kaladp0022s0228, Kaladp0003s0069, Kaladp0058s0449, Kaladp0168s0010, Kaladp0045s0198, Kaladp0048s0622, Kaladp0048s0742, Kaladp0433s0003, Kaladp0001s0261, Kaladp0011s1085, Kaladp0048s0489, Kaladp0036s0209, Kaladp0254s0010, Kaladp0081s0031, Kaladp0095s0414, Kaladp0036s0165, Kaladp0055s0153, Kaladp0048s0388, Kaladp0972s0008, Kaladp0047s0026, Kaladp0040s0429, Kaladp0050s0189, Kaladp0515s0167, Kaladp0040s0635,
Kaladp0001s0022, Kaladp0098s0168, Kaladp0076s0307, Kaladp0032s0379, Kaladp0024s0055, Kaladp0015s0031, Kaladp0048s0794, Kaladp0008s0792, Kaladp0037s0118, Kaladp0070s0046, Kaladp0083s0090, Kaladp0081s0128, Kaladp0079s0037, Kaladp0039s0537, Kaladp0095s0752, Kaladp0095s0125, Kaladp0095s0582, Kaladp0091s0066, Kaladp0003s0153, Kaladp0024s0231, Kaladp0018s0165, Kaladp0074s0070, Kaladp0172s0014, Kaladp0096s0055, Kaladp0058s0443,
Kaladp0034s0189, Kaladp0060s0065, Kaladp0026s0086, Kaladp0100s0082, Kaladp0011s0912, Kaladp0062s0238, Kaladp0024s0006, Kaladp0037s0034, Kaladp0085s0084, Kaladp0024s0475, Kaladp0055s0064, Kaladp0395s0012, Kaladp0024s0719, Kaladp0059s0096, Kaladp0094s0003, Kaladp0177s0003, Kaladp0087s0120, Kaladp0008s0161, Kaladp0008s0220, Kaladp0096s0054, Kaladp0085s0049, Kaladp0036s0157, Kaladp0040s0176, Kaladp0100s0105, Kaladp0034s0071,
Kaladp0036s0134, Kaladp0809s0126, Kaladp0048s0317, Kaladp0071s0283, Kaladp0071s0376, Kaladp0001s0195, Kaladp0094s0076, Kaladp0011s0750, Kaladp0022s0014, Kaladp1071s0003, Kaladp0012s0056, Kaladp1221s0022, Kaladp0039s0535, Kaladp0024s0140, Kaladp0008s0767, Kaladp0040s0081, Kaladp0010s0175, Kaladp0442s0002, Kaladp0809s0072, Kaladp0020s0022, Kaladp0011s0788, Kaladp0030s0087, Kaladp0011s0946, Kaladp0071s0108, Kaladp0092s0122,
Kaladp1129s0023, Kaladp0192s0036, Kaladp0020s0198, Kaladp0081s0350, Kaladp0039s0112, Kaladp0095s0593, Kaladp0067s0048, Kaladp0025s0020, Kaladp0068s0275, Kaladp0050s0309, Kaladp0055s0525, Kaladp0039s0011, Kaladp0037s0434, Kaladp0055s0322, Kaladp0103s0011, Kaladp0100s0020, Kaladp0007s0025, Kaladp0001s0328, Kaladp0029s0129, Kaladp0008s0406, Kaladp0011s1302, Kaladp0012s0030, Kaladp0020s0185, Kaladp0018s0177, Kaladp0011s0458,
Kaladp0096s0152, Kaladp0095s0030, Kaladp0047s0165, Kaladp0550s0021, Kaladp0058s0100, Kaladp0062s0224, Kaladp0393s0009, Kaladp0060s0182, Kaladp0024s0549, Kaladp0038s0082, Kaladp0018s0304, Kaladp0065s0038, Kaladp1246s0016, Kaladp0058s0620, Kaladp0024s0478, Kaladp0050s0338, Kaladp0027s0085, Kaladp0098s0196, Kaladp0011s1035, Kaladp0084s0024, Kaladp0024s0626, Kaladp0038s0122, Kaladp0045s0285, Kaladp0039s0323, Kaladp0012s0067,
Kaladp0052s0010, Kaladp0008s0574, Kaladp0050s0105, Kaladp0472s0039, Kaladp0008s0346, Kaladp0250s0004, Kaladp0047s0017, Kaladp0085s0093, Kaladp0039s0072, Kaladp0005s0061, Kaladp0024s0321, Kaladp0034s0085, Kaladp0030s0029, Kaladp0747s0021, Kaladp0037s0072, Kaladp0011s0760, Kaladp0022s0045, Kaladp0039s0255, Kaladp0059s0298, Kaladp0053s0384, Kaladp0033s0071, Kaladp0095s0083, Kaladp0076s0134, Kaladp0024s0718, Kaladp0060s0013,
Kaladp0031s0127, Kaladp0824s0018, Kaladp0050s0084, Kaladp0067s0224, Kaladp0072s0102, Kaladp0082s0179, Kaladp0058s0543, Kaladp0040s0262, Kaladp0167s0005, Kaladp0168s0003, Kaladp0055s0125, Kaladp0011s0459, Kaladp0016s0072, Kaladp0250s0005, Kaladp0056s0017, Kaladp0085s0083, Kaladp0011s0631, Kaladp0008s0056, Kaladp0058s0201, Kaladp0071s0297, Kaladp0055s0338, Kaladp0036s0014, Kaladp0092s0217, Kaladp0090s0060, Kaladp0083s0069,
Kaladp0060s0315, Kaladp0192s0007, Kaladp0053s0070, Kaladp0053s0330, Kaladp0674s0111, Kaladp0096s0085, Kaladp0011s0922, Kaladp0053s0361, Kaladp0039s0414, Kaladp0011s0230, Kaladp0082s0136, Kaladp0060s0292, Kaladp0060s0310, Kaladp0087s0163, Kaladp0036s0202, Kaladp0002s0050, Kaladp0099s0130, Kaladp0068s0362, Kaladp0039s0351, Kaladp0055s0508, Kaladp0095s0324, Kaladp0022s0021, Kaladp0068s0053, Kaladp0807s0003, Kaladp0043s0300,
Kaladp0040s0313, Kaladp0011s0513, Kaladp0076s0081, Kaladp0863s0004, Kaladp0035s0065, Kaladp0008s0178, Kaladp0095s0555, Kaladp0515s0219, Kaladp0003s0043, Kaladp0042s0367, Kaladp1183s0003, Kaladp0037s0270, Kaladp0053s0403, Kaladp0032s0219, Kaladp0766s0001, Kaladp0024s0804, Kaladp0044s0101, Kaladp0082s0108, Kaladp0059s0292, Kaladp0005s0028, Kaladp0034s0144, Kaladp0020s0066, Kaladp0010s0035, Kaladp0095s0788, Kaladp0929s0002,
Kaladp0014s0042, Kaladp0045s0047, Kaladp0098s0226, Kaladp0040s0181, Kaladp0015s0076, Kaladp0011s0171, Kaladp0071s0231, Kaladp0020s0073, Kaladp0093s0138, Kaladp0101s0011, Kaladp0006s0045, Kaladp0068s0246, Kaladp0095s0818, Kaladp0067s0049, Kaladp0022s0189, Kaladp0034s0209, Kaladp0040s0280, Kaladp0067s0120, Kaladp0076s0250, Kaladp0093s0114, Kaladp0016s0268, Kaladp0066s0095, Kaladp0050s0043, Kaladp1207s0006, Kaladp0015s0128,
Kaladp0696s0001, Kaladp0076s0353, Kaladp0011s1187, Kaladp0046s0153, Kaladp0024s0953, Kaladp1217s0001, Kaladp0017s0029, Kaladp0058s0111, Kaladp0080s0036, Kaladp0066s0030, Kaladp0011s1164, Kaladp0476s0001, Kaladp0039s0446, Kaladp1144s0007, Kaladp0048s0308, Kaladp0036s0316, Kaladp0040s0084, Kaladp0048s0068, Kaladp0081s0159, Kaladp0031s0099, Kaladp0047s0214, Kaladp0095s0079, Kaladp0101s0124, Kaladp0042s0299, Kaladp0487s0003,
Kaladp0032s0207, Kaladp0255s0013, Kaladp0059s0045, Kaladp0348s0003, Kaladp0061s0010, Kaladp0550s0019, Kaladp0039s0643, Kaladp0040s0722, Kaladp0872s0035, Kaladp0040s0405, Kaladp0068s0308, Kaladp0053s0577, Kaladp0095s0656, Kaladp1006s0019, Kaladp0033s0115, Kaladp0045s0273, Kaladp0026s0064, Kaladp0092s0022, Kaladp0046s0068, Kaladp0043s0218, Kaladp0039s0459, Kaladp0039s0200, Kaladp0036s0062, Kaladp0028s0036, Kaladp0095s0342,
Kaladp0630s0033, Kaladp0048s0899, Kaladp0043s0137, Kaladp0015s0147, Kaladp0065s0020, Kaladp0076s0324, Kaladp0042s0259, Kaladp0036s0092, Kaladp0096s0051, Kaladp0040s0177, Kaladp0023s0029, Kaladp0042s0042, Kaladp0072s0023, Kaladp0020s0131, Kaladp0101s0127, Kaladp0048s0330, Kaladp0059s0281, Kaladp0048s0817, Kaladp0011s0787, Kaladp0084s0050, Kaladp0102s0155, Kaladp0095s0111, Kaladp0008s0167, Kaladp0032s0284, Kaladp0872s0006,
Kaladp0043s0023, Kaladp0047s0012, Kaladp0008s0390, Kaladp0059s0046, Kaladp0037s0054, Kaladp0060s0362, Kaladp0055s0561, Kaladp0029s0130, Kaladp0088s0070, Kaladp0095s0806, Kaladp0192s0026, Kaladp0058s0330, Kaladp0020s0056, Kaladp0059s0244, Kaladp0039s0051, Kaladp0042s0373, Kaladp0095s0733, Kaladp0053s0338, Kaladp0031s0149, Kaladp0037s0141, Kaladp0024s0433, Kaladp0024s0066, Kaladp0067s0152, Kaladp0060s0221, Kaladp0824s0031,
Kaladp0048s0725, Kaladp0054s0041, Kaladp0515s0120, Kaladp0011s0602, Kaladp0024s0506, Kaladp0543s0004, Kaladp0088s0076, Kaladp0031s0121, Kaladp0069s0015, Kaladp0100s0047, Kaladp0056s0121, Kaladp0747s0014, Kaladp0089s0030, Kaladp0911s0003, Kaladp0085s0148, Kaladp0011s0274, Kaladp0059s0352, Kaladp0072s0096, Kaladp0548s0002, Kaladp0006s0050, Kaladp0048s0759, Kaladp0748s0027, Kaladp0071s0370, Kaladp0071s0462, Kaladp0016s0153,
Kaladp0039s0477, Kaladp0042s0237, Kaladp0042s0100, Kaladp1153s0001, Kaladp0046s0020, Kaladp0055s0066, Kaladp0048s0671, Kaladp0457s0018, Kaladp0015s0078, Kaladp0059s0340, Kaladp0011s0642, Kaladp0059s0052, Kaladp0055s0542, Kaladp0011s0373, Kaladp0086s0008, Kaladp0053s0600, Kaladp0061s0141, Kaladp0054s0016, Kaladp0006s0011, Kaladp0046s0003, Kaladp0058s0467, Kaladp0102s0103, Kaladp0515s0182, Kaladp0053s0402, Kaladp0045s0303,
Kaladp0079s0010, Kaladp0011s0568, Kaladp0017s0040, Kaladp0057s0051, Kaladp0039s0327, Kaladp0005s0053, Kaladp0091s0137, Kaladp0076s0095, Kaladp0036s0300, Kaladp0040s0433, Kaladp0002s0120, Kaladp0046s0151, Kaladp0032s0450, Kaladp0032s0359, Kaladp0092s0061, Kaladp0089s0019, Kaladp0054s0025, Kaladp0067s0020, Kaladp0010s0031, Kaladp0018s0312, Kaladp0824s0016, Kaladp0099s0066, Kaladp0351s0028, Kaladp0964s0032, Kaladp0024s0002,
Kaladp0007s0062, Kaladp0082s0185, Kaladp0083s0014, Kaladp0037s0302, Kaladp0058s0101, Kaladp0081s0348, Kaladp0065s0027, Kaladp0016s0061, Kaladp0011s0304, Kaladp0071s0212, Kaladp0101s0072, Kaladp0031s0134, Kaladp0040s0493, Kaladp0101s0112, Kaladp0029s0118, Kaladp0045s0133, Kaladp0100s0045, Kaladp0011s0518, Kaladp0515s0145, Kaladp0024s0829, Kaladp0044s0021, Kaladp0515s0172, Kaladp0087s0091
